Organism: Deinococcus phoenicis. Proteins placed by automatic annotation (unreviewed entries).

Sub-pathway: 5-aminolevulinate from L-glutamyl-tRNA(Glu)
Step 1 of 2: glutamyl-tRNA reductase (EC 1.2.1.70). Genes: hemA (DEIPH_ctg075orf0014, A0A016QKU1)
  (S)-4-amino-5-oxopentanoate + tRNA(Glu) + NADP(+) = L-glutamyl-tRNA(Glu) + NADPH + H(+) [RHEA:12344]
Step 2 of 2: glutamate-1-semialdehyde 2,1-aminomutase (EC 5.4.3.8). Genes: hemL (DEIPH_ctg032orf0042, A0A016QNS0)
  (S)-4-amino-5-oxopentanoate = 5-aminolevulinate [RHEA:14265]

Sub-pathway: coproporphyrinogen-III from 5-aminolevulinate
Step 1 of 4: porphobilinogen synthase (EC 4.2.1.24). Genes: DEIPH_ctg025orf0207 (A0A016QR11)
  2 5-aminolevulinate = porphobilinogen + 2 H2O + H(+) [RHEA:24064]

Pathway: protoporphyrin-IX biosynthesis (porphyrin-containing compound metabolism) in Deinococcus phoenicis.
